Pathway: Starch and sucrose metabolism - Acanthopagrus latus (yellowfin seabream)
KEGG pathway alat00500
Organism: Acanthopagrus latus (yellowfin seabream) (Eukaryotes > Animals > Fishes > other Teleostei)
Projected from a reference pathway through KEGG orthologs, so not all of it need apply to this organism.
Class: Metabolism > Carbohydrate metabolism

## Glycogen biosynthesis, glucose-1P => glycogen/starch (module M00854, complete in this genome)
(1) D-Glucose 1-phosphate => UDP-glucose. UTP + D-Glucose 1-phosphate <=> Diphosphate + UDP-glucose (R00289, EC 2.7.7.9). Catalysed by UTP--glucose-1-phosphate uridylyltransferase: 119022212, ugp2b (119033545).
(2) UDP-glucose => Amylose. UDP-glucose + Amylose <=> UDP + Amylose (R00292, EC 2.4.1.11). Catalysed by glycogen synthase: gys1 (119013373), gys2 (119032455); glycogenin: gyg1a (119004318), gyg1b (119008628), gyg2 (119015497).
(3) From the substrate of step 1: D-Glucose 1-phosphate => ADP-glucose. Reaction R00948. No gene is listed for this step.
(4) ADP-glucose => Amylose. Reaction R02421. No gene is listed for this step.
(5) Amylose <=> Starch (R02110, EC 2.4.1.18). Catalysed by 1,4-alpha-glucan branching enzyme: gbe1b (119010155).

## Glycogen degradation, glycogen => glucose-6P (module M00855, complete in this genome)
(1) Starch => D-Glucose 1-phosphate. Starch + Orthophosphate <=> Amylose + D-Glucose 1-phosphate (R02111, EC 2.4.1.1). Catalysed by glycogen phosphorylase: pygl (119004547), 119027435, pygma (119031111), pygb (119033488); glycogen debranching enzyme: agla (119010827).
(2) D-Glucose 1-phosphate <=> D-Glucose 6-phosphate (R08639, EC 5.4.2.2). Catalysed by phosphoglucomutase: 119011446, pgm1 (119029117).

## Further reactions
* D-Glucose => D-Glucose 6-phosphate. ATP + D-Glucose <=> ADP + D-Glucose 6-phosphate (R00299, EC 2.7.1.1, 2.7.1.2). Catalysed by hexokinase: hkdc1 (119018798), 119018799, hk2 (119019461), 119024612, 119031006; glucokinase: gck (119019390).
* D-Glucose 6-phosphate => D-Glucose. D-Glucose 6-phosphate + H2O <=> D-Glucose + Orthophosphate (R00303, EC 3.1.3.9). Catalysed by glucose-6-phosphatase: g6pca.2 (119009921), g6pca.1 (119009922), g6pc3 (119010176), 119025707.
* alpha,alpha-Trehalose => D-Glucose. alpha,alpha-Trehalose + H2O <=> 2 D-Glucose (R00010, EC 3.2.1.28). Catalysed by alpha,alpha-trehalase: treh (119006102).
* D-Glucose 6-phosphate <=> D-Fructose 6-phosphate (R00771, EC 5.3.1.9). Catalysed by glucose-6-phosphate isomerase: gpib (119017515), gpia (119023823).
* D-Glucose 1-phosphate => alpha-D-Glucose 1,6-bisphosphate. 3-Phospho-D-glyceroyl phosphate + D-Glucose 1-phosphate <=> 3-Phospho-D-glycerate + alpha-D-Glucose 1,6-bisphosphate (R01660, EC 2.7.1.106). Catalysed by glucose-1,6-bisphosphate synthase: pgm2l1 (119011129).
* Cellobiose => D-Glucose. Cellobiose + H2O <=> 2 D-Glucose (R00306, EC 3.2.1.21). Catalysed by beta-glucosidase: gba3 (119027085).
* Cellodextrin => Cellobiose + D-Glucose. Cellodextrin + (n-2) H2O <=> (n-2) D-Glucose + Cellobiose (R02887, EC 3.2.1.21). Catalysed by beta-glucosidase: gba3.
* Starch => D-Glucose. Starch + H2O <=> D-Glucose + Starch (R01790, EC 3.2.1.3). Catalysed by maltase-glucoamylase: si (119030828).
* Starch <=> Dextrin + Maltose (R02112, EC 3.2.1.1). Catalysed by alpha-amylase: 119011173.
* Maltose => D-Glucose. Maltose + H2O <=> 2 D-Glucose (R00028, EC 3.2.1.20). Catalysed by maltase-glucoamylase: si; lysosomal alpha-glucosidase: gaa (119013770), si:ch73-12o23.1 (119016995); neutral alpha-glucosidase C: ganc (119005029).
* Dextrin => D-Glucose. Dextrin + H2O <=> D-Glucose + Dextrin (R01791, EC 3.2.1.3). Catalysed by maltase-glucoamylase: si.
* Maltodextrin => Maltose. Maltodextrin + H2O <=> Maltose (R11262, EC 3.2.1.1). Catalysed by alpha-amylase: 119011173.
* UDP-glucose => D-Glucose 1-phosphate. UDP-glucose + H2O <=> UMP + D-Glucose 1-phosphate (R00287, EC 3.6.1.9). Catalysed by ectonucleotide pyrophosphatase/phosphodiesterase family member 1/3: enpp1 (119012428), 119016472.
* Sucrose => D-Glucose + D-Fructose. Sucrose + H2O <=> D-Fructose + D-Glucose (R00801, EC 3.2.1.20). Catalysed by maltase-glucoamylase: si; lysosomal alpha-glucosidase: gaa, si:ch73-12o23.1; neutral alpha-glucosidase C: ganc.
* D-Fructose => D-Fructose 6-phosphate. ATP + D-Fructose <=> ADP + D-Fructose 6-phosphate (R00760, EC 2.7.1.1). Catalysed by hexokinase: hkdc1, 119018799, hk2, 119024612, 119031006.
* beta-D-Glucoside => D-Glucose. beta-D-Glucoside + H2O <=> D-Glucose + ROH (R03527, EC 3.2.1.21). Catalysed by beta-glucosidase: gba3.

## Other genes on the map
* pgm2 (119028430): phosphoglucomutase-2 [K15779; EC 5.4.2.2, 5.4.2.7]

## Modules complete in this genome
* Glycogen degradation, glycogen => glucose-6P (M00855)
* Glycogen biosynthesis, glucose-1P => glycogen/starch (M00854)
